# Taurine and hypotaurine metabolism - Pseudarthrobacter oxydans
KEGG pathway pok00430
Organism: Pseudarthrobacter oxydans (Prokaryotes > Bacteria > Actinomycetota > Pseudarthrobacter)
Projected from a reference pathway through KEGG orthologs, so not all of it need apply to this organism.
Class: Metabolism > Metabolism of other amino acids

[Phosphate acetyltransferase-acetate kinase pathway, acetyl-CoA => acetate (module M00579, complete in this genome)]
1. Acetyl-CoA <=> Acetyl phosphate. Acetyl-CoA + Orthophosphate <=> CoA + Acetyl phosphate (R00230, EC 2.3.1.8). Catalysed by phosphate acetyltransferase: pta (SMD14_16180).
2. Acetyl phosphate <=> Acetate. ATP + Acetate <=> ADP + Acetyl phosphate (R00315, EC 2.7.2.1). Catalysed by acetate kinase: SMD14_16135.

[Further reactions]
2-Oxoglutarate + Taurine => L-Glutamate + Sulfoacetaldehyde. Taurine + 2-Oxoglutarate <=> Sulfoacetaldehyde + L-Glutamate (R01684, EC 2.6.1.55). Catalysed by taurine---2-oxoglutarate transaminase: SMD14_20140.
L-Glutamate => 2-Oxoglutarate. L-Glutamate + NAD+ + H2O <=> 2-Oxoglutarate + Ammonia + NADH + H+ (R00243, EC 1.4.1.2). Catalysed by glutamate dehydrogenase: SMD14_13235.
Taurine => 5-L-Glutamyl-taurine. (5-L-Glutamyl)-peptide + Taurine <=> Peptide + 5-L-Glutamyl-taurine (R01687, EC 2.3.2.2). Catalysed by gamma-glutamyltranspeptidase / glutathione hydrolase: ggt (SMD14_19405).
L-Alanine <=> Pyruvate. L-Alanine + NAD+ + H2O <=> Pyruvate + Ammonia + NADH + H+ (R00396, EC 1.4.1.1). Catalysed by alanine dehydrogenase: ald (SMD14_00160), ald (SMD14_19540).

[Modules complete in this genome]
Phosphate acetyltransferase-acetate kinase pathway, acetyl-CoA => acetate (M00579)
